OB08G17020 targets
Oryza brachyantha, PlantRegMap

Method: promoter scan with the factor's binding motif, no further support

Genes with the motif in their promoter (1572):
OB02G34960, OB01G49500, EPlOBRG00000001880, OB09G24220, OB02G22690, OB01G15400, OB02G25460, OB02G22830, OB05G12330, OB01G42730, OB10G27010, OB07G19200, OB02G22100, OB12G24790, EPlOBRG00000000962, OB12G23370, OB11G17450, OB08G28420, OB03G31350, OB05G13260, OB12G14030, OB0051G10020, OB05G12930, OB01G38070, OB01G30510,
EPlOBRG00000001401, OB11G22750, OB06G35630, OB08G22920, OB11G16540, OB10G12190, EPlOBRG00000000534, OB02G12960, OB11G25810, OB05G32650, OB06G36000, OB0050G10010, OB05G17480, OB02G21900, OB12G26290, OB05G25370, OB12G22590, OB11G14000, OB03G10540, OB07G11080, OB05G27830, OB0171G10020, OB04G34510, OB03G26820, OB07G10330,
OB11G26090, OB02G27550, OB10G17510, OB07G30850, OB04G37280, OB06G35110, OB11G16430, OB03G37610, OB01G49660, OB01G39570, OB07G18400, OB06G14020, OB11G19820, OB01G23750, OB08G15180, OB03G42910, OB08G11680, OB12G13510, OB01G29690, OB11G19400, EPlOBRG00000001760, OB03G22550, OB11G11340, OB01G31550, OB06G24430,
OB02G23710, EPlOBRG00000000897, EPlOBRG00000001905, OB11G23880, OB09G18210, OB01G29370, OB01G22820, EPlOBRG00000001907, OB07G19630, OB03G39180, OB05G19360, OB10G20390, OB10G14880, OB0146G10020, OB04G25540, OB01G17280, OB09G26750, OB01G12590, OB01G19310, OB01G54520, OB03G31440, OB04G13230, OB05G13860, OB08G20610, OB10G15100,
OB05G20740, OB11G26670, OB07G16640, OB09G19980, OB08G17910, OB03G27540, OB02G22290, OB03G14440, EPlOBRG00000000028, OB10G19290, OB06G19020, OB01G48510, OB03G10110, OB09G26360, OB11G23830, OB10G24450, OB05G33710, OB03G40750, OB02G40100, OB01G33300, OB08G22830, OB08G20210, OB07G30160, OB06G30040, OB04G36190,
OB02G26760, OB07G10630, OB01G21760, OB08G28540, OB02G21710, OB02G28160, OB03G33340, OB08G17360, OB02G39700, OB01G44070, EPlOBRG00000001596, OB06G11290, EPlOBRG00000000588, OB11G23100, OB03G35370, OB03G28710, OB12G22860, OB01G18260, OB06G23100, OB04G30420, OB05G17580, OB02G45500, OB07G31540, OB0044G10050, OB02G17510,
OB11G18310, OB01G16570, OB11G27410, OB07G16730, OB10G14800, OB07G15960, OB10G15210, OB07G27190, OB06G23150, OB06G31730, OB12G11280, OB02G29980, OB12G12870, OB11G27300, OB05G17510, OB07G28410, OB08G30280, OB01G17070, OB06G29060, OB01G42610, OB07G16070, OB04G32450, OB10G10430, OB05G26930, OB0085G10020,
OB07G18020, OB06G35200, OB07G18440, OB09G19310, OB06G35180, OB08G27940, OB12G15560, OB01G30390, OB0191G10020, OB11G23090, OB04G36770, OB03G10040, OB01G25190, OB04G27180, OB06G29220, OB04G36090, OB10G12530, OB01G30220, OB03G35070, OB07G11230, OB11G13730, OB01G36320, OB05G24740, OB03G34830, OB11G20770,
OB07G28810, OB07G12580, OB05G31710, OB12G21240, OB01G17320, OB10G18040, OB02G31520, OB08G22220, OB01G44140, OB05G14040, OB04G32670, OB09G17250, OB01G52350, OB03G44020, OB11G11560, OB01G30490, OB06G34300, OB09G25690, OB06G32130, OB07G29750, EPlOBRG00000001348, OB02G11510, OB01G49690, OB03G27830, OB06G20680,
OB08G25590, OB05G30800, OB03G25150, OB01G40150, OB04G10260, OB09G17660, OB08G15210, OB03G39500, EPlOBRG00000000310, OB04G20290, OB03G38040, OB01G10640, OB08G27730, OB02G19090, OB10G24870, OB01G38970, OB02G40400, EPlOBRG00000000828, OB02G13930, EPlOBRG00000000742, OB01G14000, OB10G11310, OB12G10830, OB07G15970, OB01G44370,
OB02G29890, OB05G34920, OB03G28590, OB08G10980, OB11G21730, OB03G45110, OB02G24610, OB12G27030, OB05G13830, OB05G33530, OB05G34770, OB12G10500, OB12G14950, OB03G25890, OB11G18950, OB12G16860, OB11G16260, OB11G15060, OB08G14900, OB01G18600, OB10G12670, OB01G20930, OB01G11180, OB07G24390, OB05G25190,
OB04G37940, OB08G11120, OB07G29000, OB10G10290, OB11G27770, OB07G28780, OB02G16380, OB03G45510, OB06G27580, OB0057G10040, OB11G13990, OB01G48820, OB03G33720, OB09G15870, OB05G11230, OB08G12040, OB10G20050, OB05G19470, OB06G30160, OB11G25510, OB01G53890, OB05G34990, OB10G26930, OB04G28610, OB06G11370,
OB12G12370, OB10G25870, EPlOBRG00000001373, OB11G20230, OB11G22740, OB03G31300, OB11G20690, OB06G15350, OB06G29530, OB07G32410, OB03G28380, OB04G35730, OB03G46140, OB07G17590, OB10G16700, OB06G28890, OB02G23060, OB07G30310, OB10G10540, OB05G13180, EPlOBRG00000002019, OB02G19890, OB11G22660, OB05G16060, OB07G18620,
OB08G30590, OB0345G10010, OB03G13810, OB12G26780, OB11G18050, OB01G53800, OB06G31740, OB02G11820, OB01G26130, OB04G14240, OB12G16570, OB11G17680, OB03G27860, OB07G16260, OB10G23770, OB08G22780, OB06G20170, OB12G20480, EPlOBRG00000000355, OB01G54080, EPlOBRG00000001105, OB04G31030, OB03G31360, OB03G18960, OB12G13350,
OB03G44510, OB08G13410, OB05G10320, OB08G17200, OB03G30530, OB0149G10010, OB12G23800, OB03G15640, OB07G17090, OB02G29790, OB04G31100, OB01G32680, OB06G17260, OB08G12530, OB04G16740, OB03G20130, OB01G11320, OB01G24220, OB11G11730, OB10G11010, OB06G25230, OB02G32690, OB05G23360, OB01G53000, OB09G11250,
OB06G30690, OB03G10550, OB06G33900, EPlOBRG00000000106, OB09G25380, OB01G52390, OB03G25380, OB12G17260, OB08G28120, OB04G17460, OB07G12800, OB07G23490, OB05G18320, OB07G28660, EPlOBRG00000001769, OB07G16040, OB05G28060, OB02G23200, OB06G34840, OB03G12890, OB10G26980, OB01G26680, OB10G19700, OB11G21310, OB04G12270,
OB12G20170, OB11G25280, OB10G18130, OB01G25560, OB01G53920, OB08G30460, OB04G20450, OB11G17200, OB06G11720, OB12G15440, OB01G27400, OB11G23710, OB04G22360, OB01G45330, OB07G10450, OB03G40800, OB01G26280, OB07G13690, OB01G14010, OB07G21960, OB03G14320, OB01G29360, OB01G47100, OB02G24190, OB04G12940,
OB01G18430, OB11G17180, OB09G14560, OB07G11540, OB07G20050, OB07G16190, OB11G26830, OB11G20090, OB07G20510, OB06G18670, OB07G32150, OB06G34730, OB05G15890, OB01G27760, OB05G17550, OB02G21180, OB01G44960, EPlOBRG00000000536, OB06G17900, OB0112G10030, OB09G13060, OB02G13480, OB02G37160, OB10G10560, OB12G23350,
OB10G19100, OB02G43220, OB02G44380, OB0071G10140, OB02G13500, OB07G19740, OB04G35990, OB04G15920, OB03G21620, OB05G33380, OB08G26890, OB03G28800, OB06G28820, OB02G11880, OB01G22060, OB06G22310, EPlOBRG00000002045, OB02G15880, OB08G20220, OB03G32040, OB03G24380, OB04G37870, OB07G16170, OB11G16100, OB07G16770,
OB11G13420, OB05G24220, OB04G24750, OB11G13470, OB06G27130, OB01G36000, OB01G47150, OB07G31630, OB03G36170, OB07G14090, OB04G31810, OB01G11850, OB11G19740, OB01G51170, OB07G28380, OB03G38530, OB01G24610, OB05G13400, OB02G41080, OB04G14460, OB04G37680, OB02G36410, OB07G13530, OB04G10700, OB01G13540,
OB03G23530, OB05G14260, OB0100G10020, OB01G45300, OB04G16950, OB11G18830, OB03G33770, OB03G25540, OB11G23030, OB12G26180, EPlOBRG00000000140, OB08G16070, OB0192G10030, OB01G15770, OB07G17080, OB08G15170, OB02G30090, OB05G16110, OB03G16260, OB03G13430, OB0054G10040, OB05G23610, OB08G20270, OB12G15470, OB07G12110,
OB01G25860, OB10G11050, OB08G24440, OB03G40020, OB02G34380, OB11G28160, OB01G25660, EPlOBRG00000000090, OB07G26990, OB10G24920, OB04G18520, OB12G13660, OB01G34190, OB05G10110, OB05G22070, OB03G25020, OB06G27550, OB07G31710, OB09G14510, OB09G25560, OB05G14400, OB07G31870, OB09G24780, OB04G10490, OB04G37540,
OB08G22210, OB06G18720, OB05G18240, OB12G11510, OB09G12980, OB08G10290, OB06G10830, OB02G36330, OB05G12770, OB02G40620, OB05G10860, OB03G44010, OB10G13880, OB12G12580, OB11G15240, OB05G15750, OB12G25790, OB04G20280, OB02G20410, OB03G17610, OB01G53200, OB07G15790, OB02G26490, OB11G19040, OB01G33640,
OB11G21330, OB10G12170, OB11G22120, OB05G34130, OB03G20690, OB08G15490, OB02G11800, OB11G21210, EPlOBRG00000001579, OB11G22920, OB06G32610, OB01G32780, OB09G10980, OB01G10420, OB03G13860, OB01G45340, OB02G20640, OB11G11850, OB06G25650, OB11G17310, OB01G37060, OB07G18630, OB03G43790, OB02G35310, OB06G26030,
OB09G12150, OB03G29320, OB03G18740, OB11G11750, EPlOBRG00000001908, OB04G14510, OB03G36790, OB05G15280, OB0194G10030, OB06G20000, OB09G12780, OB08G12640, OB02G16960, OB10G12810, OB07G11610, OB11G16480, OB09G25740, OB11G13030, OB04G31910, OB05G14670, OB03G28700, OB03G36910, OB04G29380, OB01G44230, OB08G13210,
OB12G16810, OB09G15440, OB05G16300, OB12G11630, OB09G11330, OB0057G10010, OB08G17210, OB05G24370, OB04G27890, OB03G34850, OB07G19760, OB07G29650, OB02G18010, OB04G12350, OB06G15450, OB01G16230, OB11G23680, OB09G13000, OB02G11010, OB10G21590, OB02G38560, OB02G38110, OB07G12360, OB11G17480, OB08G20360,
OB03G12120, OB01G54710, OB08G27350, OB04G22960, OB07G10340, OB06G12260, OB08G13040, OB02G27320, OB05G34030, OB08G12450, OB12G11550, OB04G33410, OB09G23700, OB08G10370, OB02G23300, OB06G29880, OB05G18600, OB02G39080, OB01G45690, OB03G43580, EPlOBRG00000001395, OB05G11270, OB06G14320, OB01G24880, OB05G24100,
OB07G11560, OB07G28120, OB06G19790, OB12G14860, OB11G26630, OB03G23480, OB08G30750, OB07G15350, OB01G48190, OB02G11270, OB09G24250, OB10G23690, EPlOBRG00000000108, OB11G20970, EPlOBRG00000001194, EPlOBRG00000001349, B4-1, OB11G21710, OB12G25750, OB03G45010, OB11G14240, OB06G20320, OB11G24060, OB07G18470, OB08G20190,
OB02G37260, OB08G20930, OB03G28080, OB11G13590, OB04G30580, OB02G27080, OB05G10420, OB02G10850, OB04G24560, OB12G16150, OB08G26870, EPlOBRG00000000994, OB04G11620, OB07G32580, OB09G16520, OB02G27560, OB11G10130, OB01G26610, OB10G14680, OB06G24150, OB11G20180, OB08G17470, OB07G17880, OB02G36300, OB07G29560,
OB04G32430, OB07G23470, OB11G21980, OB08G21820, OB11G19220, OB04G24540, EPlOBRG00000001311, OB12G12670, OB02G41710, OB02G34790, OB12G20080, OB02G35860, OB05G35800, OB05G12030, OB02G10550, OB03G47630, OB11G25300, OB02G13590, OB12G22360, OB01G11350, OB0066G10060, OB07G11420, OB03G35110, OB01G12970, OB08G12850,
OB04G16320, OB01G40180, OB04G15110, OB05G28510, OB01G30280, OB11G14190, OB08G24320, OB04G16110, OB02G32330, OB02G41900, OB04G12220, OB07G23210, OB02G11830, OB09G13510, OB10G13570, OB08G22720, OB01G40800, OB04G37030, OB08G13100, OB02G10560, OB01G54240, OB12G18480, OB12G19180, OB01G51610, OB01G37250,
OB07G12820, EPlOBRG00000000773, OB11G15370, OB12G17180, OB04G19590, OB03G42770, OB08G13090, OB02G14470, OB09G26470, OB03G33290, OB11G19680, OB03G17110, OB02G41630, OB03G47980, OB04G10330, OB05G35390, OB06G30060, OB10G11200, OB03G46090, OB01G31240, EPlOBRG00000002001, OB12G23130, OB01G25690, OB05G29890, OB07G32330,
OB03G33350, OB06G21400, OB03G35980, OB01G31360, OB10G12480, OB04G20600, OB12G21300, OB10G26160, OB04G24630, EPlOBRG00000001528, OB02G17110, OB06G15630, OB01G24790, OB01G24200, OB05G32190, OB09G12080, OB03G25580, OB09G13730, OB10G24380, EPlOBRG00000001752, OB02G20300, OB05G20510, OB06G32220, OB10G18440, OB09G16700,
OB02G10310, OB01G10380, OB10G14860, OB06G31550, OB07G25350, OB10G11070, OB04G25390, OB02G40170, OB01G11630, OB01G35510, OB01G22070, OB12G17650, OB03G42530, OB04G17060, OB07G22580, OB06G24850, OB02G42580, OB07G32190, OB09G22230, OB04G36900, OB01G54170, OB11G27680, OB07G29900, OB03G29950, OB02G36200,
OB05G10940, OB05G12670, OB02G29620, OB06G26360, EPlOBRG00000000445, OB02G32040, OB01G50310, OB02G24710, EPlOBRG00000000356, OB06G23230, OB03G20250, OB11G21080, OB01G31130, OB12G24730, OB02G37250, OB05G18490, OB11G10010, OB04G17680, OB03G28070, OB11G14130, OB03G39430, OB12G17000, OB09G18550, OB11G24170, OB11G23560,
OB01G14280, OB11G12040, OB09G23710, OB02G19220, OB11G12800, OB06G33920, OB09G14650, OB01G40680, OB07G10600, OB12G18710, OB01G24270, OB05G13510, EPlOBRG00000000762, OB06G20190, OB06G26520, OB09G13520, OB06G16310, OB01G39510, OB04G17020, OB04G23300, OB08G14990, OB05G30250, OB01G44830, OB05G10150, OB09G11670,
EPlOBRG00000000988, OB12G19660, OB04G37460, OB02G30010, OB01G43210, OB01G40340, OB03G36260, OB06G24810, OB05G18900, OB03G48820, OB02G24600, OB06G25960, OB03G32930, EPlOBRG00000001439, EPlOBRG00000001662, OB09G17410, OB06G18470, OB06G13690, OB11G13970, OB12G15840, OB11G12150, OB03G11030, OB09G24240, OB07G32590, OB02G14130,
OB05G23680, OB04G36950, OB08G10880, OB12G23430, OB04G31350, OB04G16750, OB01G17630, OB07G28100, OB11G14730, OB08G29320, OB02G28330, OB07G11600, OB10G11320, OB01G36720, OB03G41870, OB01G17790, OB04G15600, EPlOBRG00000000814, OB11G27510, OB11G26190, OB01G13820, OB09G24810, OB08G26500, OB07G19170, OB08G18810,
OB12G10320, EPlOBRG00000000504, OB08G17140, OB01G14200, OB05G21890, OB02G30250, OB10G11060, OB07G15940, OB05G12450, OB06G31110, OB11G17890, OB06G19150, OB06G24640, OB11G26980, OB01G22960, EPlOBRG00000001299, EPlOBRG00000001720, OB02G26240, OB07G31660, OB01G13990, OB11G18450, OB04G11450, OB10G18400, OB07G21220, OB02G29060,
OB0178G10010, OB03G23200, OB11G17300, OB02G39030, OB06G15160, OB01G12430, OB03G28410, OB08G23600, OB01G42380, OB06G18930, OB11G25220, OB03G24150, OB12G16760, OB03G15900, OB01G17990, OB10G15790, OB10G26890, OB03G17830, OB06G22220, OB06G12890, OB03G43310, EPlOBRG00000000018, OB05G19800, OB07G14050, OB01G35130,
OB08G15660, OB05G35520, OB01G23420, OB01G35790, OB03G31770, OB03G48340, OB04G17950, OB01G16540, OB11G11230, OB05G29920, OB11G22900, OB02G24100, OB07G25950, OB12G15600, OB01G38990, OB05G19220, OB08G10320, OB08G23710, OB02G32660, OB07G20080, OB07G27400, OB06G23610, OB11G22400, OB06G13970, OB12G24900,
OB0037G10010, OB10G17830, OB06G21670, OB01G15390, OB09G23510, OB04G11320, OB03G35840, OB04G10670, OB02G13550, OB04G11270, OB10G17980, OB05G16670, OB11G21230, OB09G16010, OB04G11910, OB06G30900, OB07G29040, OB01G51680, OB01G49930, OB04G34340, OB03G42900, OB11G24080, OB11G28140, OB09G14500, OB10G18710,
OB12G14160, OB11G25760, OB06G27030, OB09G20550, OB07G21090, OB04G18040, OB03G16850, OB05G17980, OB03G16980, OB02G20940, OB01G23410, OB12G16600, OB11G23930, OB0043G10080, EPlOBRG00000000047, OB11G19800, OB11G11070, OB03G37980, OB02G43660, OB06G29140, OB01G38030, OB11G10680, OB06G16870, OB10G17020, OB02G37570,
OB10G10060, OB03G17870, OB0045G10010, OB03G25250, OB01G22500, OB03G12190, OB03G38070, OB01G28240, OB07G11890, OB02G29630, EPlOBRG00000001910, OB06G22990, OB03G23750, OB03G29120, OB06G35530, OB01G39430, OB01G29820, OB05G18580, OB02G17270, OB02G21260, OB06G17570, OB11G23980, OB10G10260, EPlOBRG00000001677, OB0208G10020,
OB08G10950, EPlOBRG00000001294, OB02G45400, OB11G25530, OB06G23020, OB07G16050, OB01G18690, OB07G10270, OB04G37930, OB12G23310, OB07G18920, OB03G26870, OB12G11910, OB04G13440, OB09G14490, OB03G30710, OB11G12990, OB07G28480, OB12G11680, OB07G20140, OB03G31450, OB03G41680, OB05G12850, OB04G20330, OB01G12290,
OB05G22850, OB08G19280, OB03G35870, OB01G10340, OB10G13220, OB01G27560, OB04G17330, OB09G10490, OB01G54730, OB05G23890, OB04G28380, EPlOBRG00000000396, EPlOBRG00000000642, OB10G14570, OB04G31220, OB07G24920, OB12G10800, OB03G36330, OB11G15140, OB04G22240, OB10G11910, OB02G17500, OB08G15060, OB02G45250, OB07G29070,
OB08G20870, OB06G26610, OB02G18190, OB07G30730, OB05G19030, OB11G16050, OB12G18290, OB01G32980, OB01G50920, OB02G25110, OB04G35060, OB12G10410, OB08G18640, EPlOBRG00000000113, OB08G19070, OB01G41910, OB12G27070, OB04G36030, OB06G31640, OB08G12420, OB06G15480, OB04G29650, OB08G14540, OB02G18780, OB06G21510,
OB04G23770, OB01G23400, EPlOBRG00000001534, OB10G22160, OB03G28290, OB05G35290, OB07G20720, OB02G44620, OB03G25560, OB06G20690, OB03G34840, OB12G24430, OB11G15160, OB04G23230, OB09G15710, OB10G25410, OB05G35360, OB01G13030, OB06G32640, OB05G11280, OB01G26100, OB01G30840, OB11G26710, OB03G41070, OB09G12290,
OB09G15060, OB12G13280, OB08G19850, OB08G28980, OB11G26170, OB02G20370, OB10G10950, OB02G40380, OB02G16170, OB06G14040, OB06G18840, OB03G31250, EPlOBRG00000001466, OB09G18700, OB06G33700, OB10G14350, OB02G19820, OB06G30240, OB10G10960, OB09G16410, EPlOBRG00000001755, EPlOBRG00000000885, OB03G48270, OB09G16630, OB02G40180,
OB07G14860, OB04G10040, OB05G30820, OB07G28740, OB02G26340, OB03G35040, OB06G26980, OB10G26410, OB02G15520, OB01G51340, OB05G12370, OB07G18550, OB03G44580, OB04G10460, OB01G28510, OB12G15810, OB08G13680, OB0349G10010, OB03G30470, OB11G17630, OB03G16100, OB07G23390, OB03G46310, OB07G15020, OB12G26250,
OB02G27150, OB05G13000, OB02G35880, OB06G20260, OB06G32820, OB01G44410, OB07G25780, OB10G15300, OB06G15050, OB01G10330, OB04G11040, OB08G14550, OB02G34840, OB05G34190, OB01G11050, OB01G13330, OB05G15770, OB03G34960, OB01G52260, OB02G11620, OB02G20880, OB03G30100, OB01G29260, OB08G18590, OB06G20180,
OB11G22060, OB01G49510, OB01G43940, OB07G13030, OB09G11820, OB02G42370, OB01G44600, OB01G24440, OB03G28660, OB0097G10010, OB02G45120, OB10G23490, OB08G10260, OB10G12970, OB05G15310, OB01G21350, OB06G12620, OB04G22860, OB12G12550, OB03G12320, OB01G52250, OB01G48870, OB01G34550, OB12G14610, OB06G13750,
OB01G23220, OB02G20110, OB06G24080, OB04G11720, OB02G44440, OB11G11110, OB11G25290, OB07G29120, OB02G31640, OB11G22300, OB10G21790, MLO, OB0037G10020, OB01G30250, OB04G22810, OB0325G10010, OB05G22550, OB09G13180, OB01G23620, OB11G19480, EPlOBRG00000001313, OB01G21880, EPlOBRG00000001627, OB06G34230, OB10G10610,
OB08G29310, OB09G24950, OB11G16640, OB02G17190, OB03G40370, OB12G12730, OB04G23020, OB01G54430, OB01G29180, OB08G18530, OB0074G10010, OB05G26460, OB11G16840, OB06G33980, OB01G51580, OB10G16910, OB01G54530, OB07G12120, OB06G22520, OB01G13900, OB05G35620, OB05G21310, OB04G37510, OB10G10250, OB07G25280,
OB04G34880, OB07G21360, OB01G26010, OB03G22630, OB05G28420, EPlOBRG00000000959, OB03G13100, EPlOBRG00000000735, OB01G35980, OB10G10940, OB12G14240, OB09G27170, OB05G10130, OB01G50880, OB04G32870, OB03G42340, EPlOBRG00000002117, OB06G10360, OB08G16470, OB02G45040, OB02G28080, EPlOBRG00000001088, OB02G13240, OB01G17230, OB03G13340,
OB03G16540, OB06G12490, OB03G22560, OB02G20530, OB05G18570, OB03G16990, OB03G21300, OB06G28270, OB08G18610, OB12G20390, OB04G11190, OB10G16840, OB02G34090, OB02G35270, OB09G10620, OB02G27420, OB07G10380, OB09G27180, OB05G17640, OB08G15560, OB03G35600, OB04G33490, OB12G10930, OB0037G10160, OB02G29820,
OB02G12850, OB03G44000, OB06G12650, OB11G12790, OB12G26680, OB08G20280, OB01G12850, OB08G14470, OB01G29440, OB11G11980, OB04G29230, OB11G25490, EPlOBRG00000000044, OB10G16230, OB03G26230, OB09G17330, OB08G30510, OB06G34260, EPlOBRG00000001246, OB03G43330, OB06G25590, OB07G14910, OB12G20840, OB02G37030, OB06G30310,
OB10G24160, EPlOBRG00000001037, OB02G44050, OB03G12080, OB02G29650, OB11G11270, OB09G25420, EPlOBRG00000000283, EPlOBRG00000001909, OB07G10510, OB06G22210, OB03G32760, OB08G15480, OB0050G10030, OB07G12160, OB09G24800, OB08G13870, OB08G17990, OB04G20730, OB12G15960, OB04G24040, OB03G44840, OB04G29300, OB02G30300, OB11G14050,
OB05G17130, OB03G41190, OB11G27140, OB05G34530, OB02G22810, OB03G14810, OB03G17010, OB12G21260, OB10G13950, OB01G12600, OB08G13140, OB09G27040, OB12G19390, OB10G19210, OB01G50720, OB07G23440, OB02G27490, OB10G10080, OB05G33180, OB02G11660, OB07G13200, OB11G27780, OB06G12930, OB12G19910, OB02G36320,
OB12G18320, OB07G29140, OB04G13140, OB07G12590, EPlOBRG00000001654, OB03G48860, OB12G23720, OB03G48350, OB03G10170, OB03G46980, EPlOBRG00000001078, OB01G17310, OB08G11130, OB06G30020, OB01G52650, OB01G27960, OB06G16830, OB10G24370, OB05G27270, EPlOBRG00000001421, OB04G10180, OB06G15420, OB02G16280, OB06G14730, OB03G46050,
OB01G38670, OB03G36420, OB10G21360, OB01G17560, OB05G34520, OB08G16080, OB09G13370, OB08G18300, OB11G23610, OB01G16790, OB06G19590, OB08G11200, OB10G11420, OB11G27470, EPlOBRG00000001285, OB02G44910, OB02G38150, OB03G27100, OB03G21310, OB01G32760, OB09G10660, OB12G18060, OB09G21310, OB07G16080, OB09G27220,
EPlOBRG00000000263, OB03G41160, OB04G34850, OB06G26180, OB07G17000, OB04G37770, OB01G23110, OB09G14370, OB04G11570, OB08G20200, OB04G12540, OB08G30260, OB06G19300, OB11G14560, OB03G25290, OB06G35620, OB10G14920, OB01G10710, OB10G25040, OB01G16450, OB02G34510, OB07G30960, EPlOBRG00000000797, OB04G23130, OB04G28400,
OB02G10470, OB06G12520, OB10G25570, EPlOBRG00000001495, OB0048G10060, EPlOBRG00000001353, EPlOBRG00000001600, OB01G13760, OB03G37800, OB07G13210, OB04G27650, OB07G16130, OB02G24280, OB05G23020, OB10G18690, OB10G24880, OB11G21060, OB04G13040, OB04G14600, OB04G36330, OB01G52870, OB05G27300
